# RNA polymerase - Starkeya sp. ORNL1
KEGG pathway star03020
Organism: Starkeya sp. ORNL1 (Prokaryotes > Bacteria > Alphaproteobacteria > Starkeya)
The steps and any description are KEGG's general ones. This genome's genes are matched to them by orthology.
Class: Genetic Information Processing > Transcription

[Genes]
rpoB (G3545_04805): DNA-directed RNA polymerase subunit beta [K03043; EC 2.7.7.6]
rpoC (G3545_04800): DNA-directed RNA polymerase subunit beta' [K03046; EC 2.7.7.6]
G3545_04650: DNA-directed RNA polymerase subunit alpha [K03040; EC 2.7.7.6]
G3545_02680: DNA-directed RNA polymerase subunit omega [K03060; EC 2.7.7.6]
